A KEGG organism pathway
Organism: Camelus ferus (Wild Bactrian camel) (Eukaryotes > Animals > Mammals > Artiodactyla)
Genes are placed on KEGG's reference pathway by orthology. The organism may not use every step.

Interactions and regulation (reference wiring, genes placed by orthology):
  Key: -> activation, -| inhibition, => induced expression, =| repressed expression, --- binding, -+- dissociation, ..> indirect effect, -/- lost interaction, ... state change.
  Thromboxane A2 -> TBXA2R
  TBXA2R -> GNA13; GNAQ
  GNA13 -> ARHGEF1/ARHGEF12
  ARHGEF1/ARHGEF12 -> RHOA
  RHOA -> ROCK1/ROCK2
  ROCK1/ROCK2 -> PPP1CA group (PPP1CA, PPP1CB, PPP1CC, PPP1R12A) (phosphorylation)
  PPP1CA group -> 102510666 [MYL12]/102511070 [MYL12] (dephosphorylation)
  GNAQ -> PLCB3 group (PLCB3, PLCB2, PLCB4, PLCB1)
  PLCB3 group -> D-myo-Inositol 1,4,5-trisphosphate; Diacylglycerol
  D-myo-Inositol 1,4,5-trisphosphate -> ITPR1/ITPR2/ITPR3
  Diacylglycerol -> PRKCZ/PRKCI; RASGRP1/RASGRP2
  RASGRP1/RASGRP2 -> RAP1A/RAP1B
  RASGRP1/RASGRP2 -> PLA2G4D group (PLA2G4D, PLA2G4A, PLA2G4E, PLA2G4F, 102516599 [PLA2G4]) (indirect effect)
  RAP1A/RAP1B -> APBB1IP
  APBB1IP -> TLN1/TLN2
  TLN1/TLN2 -> ITGA2B/ITGB3
  ITGA2B/ITGB3 -> GNA13
  ITGA2B/ITGB3 --- FGA/FGB/FGG
  GNA13 -> SRC
  SRC -> ARHGAP35 (phosphorylation)
  SRC -> 102517806 [FCGR2A]
  ARHGAP35 -| RHOA
  102517806 [FCGR2A] -> SYK/102521769 [SYK]
  SYK/102521769 [SYK] -> PLCG2
  PLCG2 -> D-myo-Inositol 1,4,5-trisphosphate; Diacylglycerol
  PLA2G4D group -> Arachidonate
  PRKCZ/PRKCI -> RAP1A/RAP1B
  F2 -> F2R/F2RL3
  F2R/F2RL3 -> GNA13; GNAQ
  ATP -> P2RX1
  STIM1 -> ORAI1 (indirect effect)
  ADP -> P2RX1; P2RY1; P2RY12
  P2RY1 -> GNAQ
  P2RY12 -> GNAI3/GNAI1/GNAI2
  GNAI3/GNAI1/GNAI2 -> PIK3CG/PIK3R6/PIK3R5
  GNAI3/GNAI1/GNAI2 -| ADCY1 group (ADCY1, ADCY2, ADCY3, ADCY4, ADCY5, ADCY6, ADCY7, ADCY8, ADCY9)
  ADCY1 group -> 3',5'-Cyclic AMP
  3',5'-Cyclic AMP -| ITPR1/ITPR2/ITPR3
  3',5'-Cyclic AMP -> PRKACB/PRKACA
  PRKACB/PRKACA -> VASP (phosphorylation)
  VASP -> ACTB group (ACTB, ACTG1, 102509393 [ACTB_G1], 102516333 [ACTB_G1], 116660822 [ACTB_G1])
  ACTB group -> ITGA2B/ITGB3
  Calcium cation -> MYLK2 group (MYLK2, MYLK3, MYLK4, MYLK); RASGRP1/RASGRP2
  MYLK2 group -> 102510666 [MYL12]/102511070 [MYL12] (phosphorylation)
  FERMT3 -> ITGA2B/ITGB3
  COL1A1/COL1A2/COL3A1 -> GP6; ITGA2/ITGB1
  GP6 --- LYN; FYN; FCER1G
  FCER1G --- SYK/102521769 [SYK]
  FCER1G -> PIK3CD group (PIK3CD, PIK3CB, PIK3CA, PIK3R2, PIK3R1, 102505690 [PIK3R1_2_3])
  PIK3CD group -> the complex of LCP2 + BTK + PLCG2; AKT2 group (AKT2, AKT3, AKT1, 102519101 [AKT]) (indirect effect)
  AKT2 group -> NOS3 (phosphorylation)
  NOS3 -> Nitric oxide
  Nitric oxide -> GUCY1A1 group (GUCY1A1, GUCY1A2, GUCY1B1, 102510749 [GUCY1B])
  GUCY1A1 group -> 3',5'-Cyclic GMP
  3',5'-Cyclic GMP -> PRKG1/PRKG2
  PRKG1/PRKG2 -> MAPK14 group (MAPK14, MAPK13, MAPK12, MAPK11)
  MAPK14 group -> MAPK1/MAPK3
  MAPK1/MAPK3 -> PLA2G4D group (indirect effect)
  FYN -> FCER1G (phosphorylation)
  LYN -> FCER1G (phosphorylation)
  ITGA2/ITGB1 -> PIK3CD group
  Prostaglandin I2 -> PTGIR
  PTGIR -> 102509921 [GNAS]/102513869 [GNAS]
  102509921 [GNAS]/102513869 [GNAS] -> ADCY1 group
  Phosphatidylinositol-3,4,5-trisphosphate -> RASGRP1/RASGRP2; AKT2 group
  ADAMTS13 -| VWF
  VWF -> the complex of GP1BA + GP1BB + GP5
  the complex of GP1BA + GP1BB + GP5 --- LYN
  the complex of GP1BA + GP1BB + GP5 -> PIK3CD group
  PTGS1 -> Prostaglandin H2; Prostaglandin G2
  TBXAS1 -> Thromboxane A2

Genes:
  PTGS1 (102507716): LOW QUALITY PROTEIN: prostaglandin G/H synthase 1 [K00509; EC 1.14.99.1]
  MYLK2 (102505869): myosin light chain kinase 2, skeletal/cardiac muscle isoform X2 [K00907; EC 2.7.11.18]
  MYLK3 (102511426): myosin light chain kinase 3 isoform X1 [K00907; EC 2.7.11.18]
  MYLK4 (102515628): myosin light chain kinase family member 4 isoform X5 [K00907; EC 2.7.11.18]
  MYLK (102518144): LOW QUALITY PROTEIN: myosin light chain kinase, smooth muscle [K00907; EC 2.7.11.18]
  PIK3CD (102518643): LOW QUALITY PROTEIN: phosphatidylinositol 4,5-bisphosphate 3-kinase catalytic subunit delta isoform [K00922; EC 2.7.1.153]
  PIK3CB (102519994): phosphatidylinositol 4,5-bisphosphate 3-kinase catalytic subunit beta isoform [K00922; EC 2.7.1.153]
  PIK3CA (102523502): phosphatidylinositol 4,5-bisphosphate 3-kinase catalytic subunit alpha isoform [K00922; EC 2.7.1.153]
  F2 (102515763): prothrombin [K01313; EC 3.4.21.5]
  TBXAS1 (102522566): thromboxane-A synthase [K01832; EC 5.3.99.5]
  102505690: phosphoinositide-3-kinase regulatory subunit alpha/beta/delta [K02649]
  PIK3R2 (102513205): phosphatidylinositol 3-kinase regulatory subunit beta isoform X1 [K02649]
  PIK3R1 (102520923): phosphatidylinositol 3-kinase regulatory subunit alpha isoform X2 [K02649]
  VWF (102505067): LOW QUALITY PROTEIN: von Willebrand factor [K03900]
  FGA (102521276): fibrinogen alpha chain [K03903]
  FGB (102521525): fibrinogen beta chain [K03904]
  FGG (102521037): fibrinogen gamma chain isoform X2 [K03905]
  F2R (102506154): proteinase-activated receptor 1 isoform X1 [K03914]
  F2RL3 (102508405): proteinase-activated receptor 4 [K04236]
  PTGIR (102515294): prostacyclin receptor isoform X1 [K04263]
  TBXA2R (102510284): thromboxane A2 receptor [K04264]
  P2RY1 (102523888): P2Y purinoceptor 1 [K04270]
  P2RY12 (102521426): P2Y purinoceptor 12 [K04298]
  PRKACB (102506255): cAMP-dependent protein kinase catalytic subunit beta isoform X1 [K04345; EC 2.7.11.11]
  PRKACA (102508985): cAMP-dependent protein kinase catalytic subunit alpha [K04345; EC 2.7.11.11]
  RASGRP1 (102511050): RAS guanyl-releasing protein 1 isoform X1 [K04350]
  RAP1A (102516450): ras-related protein Rap-1A [K04353]
  MAPK1 (102517586): mitogen-activated protein kinase 1 [K04371; EC 2.7.11.24]
  MAPK3 (102521659): mitogen-activated protein kinase 3 [K04371; EC 2.7.11.24]
  MAPK14 (102511078): mitogen-activated protein kinase 14 isoform X1 [K04441; EC 2.7.11.24]
  MAPK13 (102511298): mitogen-activated protein kinase 13 isoform X1 [K04441; EC 2.7.11.24]
  MAPK12 (102516847): mitogen-activated protein kinase 12 isoform X1 [K04441; EC 2.7.11.24]
  MAPK11 (102519781): mitogen-activated protein kinase 11 [K04441; EC 2.7.11.24]
  AKT2 (102503460): RAC-beta serine/threonine-protein kinase isoform X1 [K04456; EC 2.7.11.1]
  AKT3 (102515350): RAC-gamma serine/threonine-protein kinase isoform X1 [K04456; EC 2.7.11.1]
  102519101: RAC-gamma serine\/threonine-protein kinase-like [K04456; EC 2.7.11.1]
  AKT1 (106729149): LOW QUALITY PROTEIN: RAC-alpha serine/threonine-protein kinase [K04456; EC 2.7.11.1]
  RHOA (102507993): transforming protein RhoA [K04513]
  ROCK1 (102520724): rho-associated protein kinase 1 isoform X1 [K04514; EC 2.7.11.39]
  GNAI3 (102504487): guanine nucleotide-binding protein G(i) subunit alpha [K04630]
  GNAI1 (102518290): guanine nucleotide-binding protein G(i) subunit alpha-1 isoform X1 [K04630]
  GNAI2 (102522331): guanine nucleotide-binding protein G(i) subunit alpha-2 [K04630]
  102509921: neuroendocrine secretory protein 55 [K04632]
  102513869: guanine nucleotide-binding protein G(s) subunit alpha isoform X1 [K04632]
  GNAQ (102508547): guanine nucleotide-binding protein G(q) subunit alpha isoform X1 [K04634]
  GNA13 (102523556): guanine nucleotide-binding protein subunit alpha-13 [K04639]
  ITPR1 (102521814): inositol 1,4,5-trisphosphate receptor type 1 isoform X1 [K04958]
  ITPR2 (102517295): inositol 1,4,5-trisphosphate receptor type 2 [K04959]
  ITPR3 (102524078): inositol 1,4,5-trisphosphate receptor type 3 isoform X1 [K04960]
  P2RX1 (102513760): P2X purinoceptor 1 [K05215]
  102509393: actin, cytoplasmic 1 [K05692]
  ACTB (102514032): actin, cytoplasmic 1 [K05692]
  102516333: LOW QUALITY PROTEIN: actin, clone 302 [K05692]
  ACTG1 (102519581): actin, cytoplasmic 2 [K05692]
  116660822: actin, cytoplasmic 1-like isoform X1 [K05692]
  FYN (102506492): tyrosine-protein kinase Fyn isoform X1 [K05703; EC 2.7.10.2]
  SRC (102520048): proto-oncogene tyrosine-protein kinase Src isoform X1 [K05704; EC 2.7.10.2]
  ITGB1 (102509512): integrin beta-1 isoform X1 [K05719]
  ARHGAP35 (102513779): glucocorticoid receptor DNA-binding factor 1 [K05732]
  LYN (102515625): tyrosine-protein kinase Lyn isoform X2 [K05854; EC 2.7.10.2]
  SYK (102504839): tyrosine-protein kinase SYK isoform X1 [K05855; EC 2.7.10.2]
  102521769: LOW QUALITY PROTEIN: tyrosine-protein kinase SYK-like [K05855; EC 2.7.10.2]
  PLCB3 (102505338): 1-phosphatidylinositol 4,5-bisphosphate phosphodiesterase beta-3 isoform X1 [K05858; EC 3.1.4.11]
  PLCB2 (102509058): 1-phosphatidylinositol 4,5-bisphosphate phosphodiesterase beta-2 isoform X3 [K05858; EC 3.1.4.11]
  PLCB4 (102513431): 1-phosphatidylinositol 4,5-bisphosphate phosphodiesterase beta-4 isoform X1 [K05858; EC 3.1.4.11]
  PLCB1 (102513996): 1-phosphatidylinositol 4,5-bisphosphate phosphodiesterase beta-1 isoform X1 [K05858; EC 3.1.4.11]
  PLCG2 (102514470): 1-phosphatidylinositol 4,5-bisphosphate phosphodiesterase gamma-2 isoform X1 [K05859; EC 3.1.4.11]
  PRKCI (102522492): protein kinase C iota type [K06069; EC 2.7.11.13]
  COL1A1 (102510097): collagen alpha-1(I) chain [K06236]
  COL1A2 (102520737): collagen alpha-2(I) chain [K06236]
  GP5 (102511449): platelet glycoprotein V [K06260]
  GP1BA (102512994): platelet glycoprotein Ib alpha chain [K06261]
  GP1BB (116660880): platelet glycoprotein Ib beta chain [K06262]
  GP6 (102514750): platelet glycoprotein VI [K06264]
  PPP1CA (102505354): serine/threonine-protein phosphatase PP1-alpha catalytic subunit [K06269; EC 3.1.3.16]
  PPP1CB (102520782): serine/threonine-protein phosphatase PP1-beta catalytic subunit [K06269; EC 3.1.3.16]
  PPP1CC (102522874): serine/threonine-protein phosphatase PP1-gamma catalytic subunit isoform X1 [K06269; EC 3.1.3.16]
  PPP1R12A (102511361): protein phosphatase 1 regulatory subunit 12A isoform X5 [K06270]
  TLN1 (102506662): LOW QUALITY PROTEIN: talin-1 [K06271]
  TLN2 (102518668): talin-2 isoform X1 [K06271]
  VASP (102508023): vasodilator-stimulated phosphoprotein isoform X1 [K06274]
  102517806: low affinity immunoglobulin gamma Fc region receptor II-like isoform X1 [K06472]
  ITGA2B (102521427): integrin alpha-IIb isoform X1 [K06476]
  ITGA2 (102522915): integrin alpha-2 [K06481]
  ITGB3 (102512014): integrin beta-3 isoform X1 [K06493]
  LCP2 (102510873): lymphocyte cytosolic protein 2 isoform X1 [K07361]
  BTK (102521853): tyrosine-protein kinase BTK [K07370; EC 2.7.10.2]
  PRKG1 (102509252): cGMP-dependent protein kinase 1 isoform X1 [K07376; EC 2.7.11.12]
  ARHGEF12 (102524302): rho guanine nucleotide exchange factor 12 isoform X1 [K07532]
  RAP1B (102524037): ras-related protein Rap-1b [K07836]
  FCER1G (102524557): high affinity immunoglobulin epsilon receptor subunit gamma [K07983]
  ADCY1 (102517882): LOW QUALITY PROTEIN: adenylate cyclase type 1 [K08041; EC 4.6.1.1]
  ADCY2 (102510993): adenylate cyclase type 2 isoform X1 [K08042; EC 4.6.1.1]
  ADCY3 (102512950): adenylate cyclase type 3 isoform X1 [K08043; EC 4.6.1.1]
  ADCY4 (102524031): adenylate cyclase type 4 isoform X1 [K08044; EC 4.6.1.1]
  ADCY5 (102503785): adenylate cyclase type 5 isoform X1 [K08045; EC 4.6.1.1]
  ADCY6 (102519611): adenylate cyclase type 6 isoform X1 [K08046; EC 4.6.1.1]
  ADCY7 (102524614): adenylate cyclase type 7 isoform X1 [K08047; EC 4.6.1.1]
  ADCY8 (102521259): adenylate cyclase type 8 isoform X1 [K08048; EC 4.6.1.1]
  ADCY9 (102505261): LOW QUALITY PROTEIN: adenylate cyclase type 9 [K08049; EC 4.6.1.1]
  SNAP23 (102520008): synaptosomal-associated protein 23 isoform X2 [K08508]
  VAMP8 (102515526): vesicle-associated membrane protein 8 isoform X1 [K08512]
  ADAMTS13 (102506864): LOW QUALITY PROTEIN: A disintegrin and metalloproteinase with thrombospondin motifs 13 [K08627; EC 3.4.24.87]
  GUCY1A1 (102508002): guanylate cyclase soluble subunit alpha-1 isoform X1 [K12318; EC 4.6.1.2]
  GUCY1A2 (102523651): guanylate cyclase soluble subunit alpha-2 isoform X1 [K12318; EC 4.6.1.2]
  GUCY1B1 (102508234): LOW QUALITY PROTEIN: guanylate cyclase soluble subunit beta-1 [K12319; EC 4.6.1.2]
  102510749: LOW QUALITY PROTEIN: guanylate cyclase soluble subunit beta-2 [K12319; EC 4.6.1.2]
  ARHGEF1 (102504201): rho guanine nucleotide exchange factor 1 isoform X1 [K12330]
  RASGRP2 (102515600): RAS guanyl-releasing protein 2 isoform X1 [K12361]
  102510666: myosin regulatory light chain 12B [K12757]
  102511070: myosin regulatory light polypeptide 9 isoform X1 [K12757]
  NOS3 (102524296): nitric oxide synthase, endothelial isoform X1 [K13242; EC 1.14.13.39]
  ORAI1 (102503461): calcium release-activated calcium channel protein 1 [K16056]
  STIM1 (102514066): stromal interaction molecule 1 isoform X1 [K16059]
  PLA2G4D (102507142): cytosolic phospholipase A2 delta isoform X1 [K16342; EC 3.1.1.4]
  PLA2G4A (102509341): cytosolic phospholipase A2 [K16342; EC 3.1.1.4]
  102516599: cytosolic phospholipase A2 beta isoform X1 [K16342; EC 3.1.1.4]
  PLA2G4E (102517096): cytosolic phospholipase A2 epsilon isoform X1 [K16342; EC 3.1.1.4]
  PLA2G4F (102517351): cytosolic phospholipase A2 zeta isoform X1 [K16342; EC 3.1.1.4]
  FERMT3 (102522354): fermitin family homolog 3 [K17084]
  ROCK2 (102512572): rho-associated protein kinase 2 isoform X1 [K17388; EC 2.7.11.39]
  APBB1IP (102509622): amyloid beta A4 precursor protein-binding family B member 1-interacting protein [K17704]
  PRKCZ (102509870): protein kinase C zeta type isoform X1 [K18952; EC 2.7.11.13]
  PRKG2 (102519263): cGMP-dependent protein kinase 2 isoform X2 [K19477; EC 2.7.11.12]
  COL3A1 (102506252): collagen alpha-1(III) chain isoform X1 [K19720]
  PIK3CG (102503674): phosphatidylinositol 4,5-bisphosphate 3-kinase catalytic subunit gamma isoform isoform X2 [K21289; EC 2.7.1.153]
  PIK3R6 (102506518): phosphoinositide-3-kinase regulatory subunit 5/6 [K21290]
  PIK3R5 (102506780): phosphoinositide-3-kinase regulatory subunit 5/6 [K21290]

This pathway is Platelet activation - Camelus ferus (Wild Bactrian camel).
KEGG pathway cfr04611
Class: Organismal Systems > Immune system
